Organism: Sneathiella aquimaris 216LB-ZA1-12, genome GCF_026409565.1 (Alphaproteobacteria); 5 of 12 orthologous groups of one pathway present.

- RlmE, 23S rRNA U2552 (ribose-2'-O)-methylase RlmE/FtsJ (COG0293; EC 2.1.1.166): OIR97_RS07345 (WP_169544919.1, 240 aa)
  uridine(2552) in 23S rRNA + S-adenosyl-L-methionine = 2'-O-methyluridine(2552) in 23S rRNA + S-adenosyl-L-homocysteine + H(+)
- RlmH, 23S rRNA pseudoU1915 N3-methylase RlmH (COG1576; EC 2.1.1.177): OIR97_RS02785 (WP_169544189.1, 152 aa)
  pseudouridine(1915) in 23S rRNA + S-adenosyl-L-methionine = N(3)-methylpseudouridine(1915) in 23S rRNA + S-adenosyl-L-homocysteine + H(+)
- RlmL, 23S rRNA G2445 N2-methylase RlmL (COG0116; EC 2.1.1.173): OIR97_RS18340 (WP_169543645.1, 375 aa)
  guanosine(2445) in 23S rRNA + S-adenosyl-L-methionine = N(2)-methylguanosine(2445) in 23S rRNA + S-adenosyl-L-homocysteine + H(+)
- RlmN, 23S rRNA A2503 and tRNA A37 adenine C2-methylase RlmN (COG0820; EC 2.1.1.192): OIR97_RS03200 (WP_169546233.1, 383 aa)
  (1) adenosine(2503) in 23S rRNA + 2 reduced [2Fe-2S]-[ferredoxin] + 2 S-adenosyl-L-methionine = 2-methyladenosine(2503) in 23S rRNA + 5'-deoxyadenosine + L-methionine + 2 oxidized [2Fe-2S]-[ferredoxin] + S-adenosyl-L-homocysteine. (2) adenosine(37) in tRNA + 2 reduced [2Fe-2S]-[ferredoxin] + 2 S-adenosyl-L-methionine = 2-methyladenosine(37) in tRNA + 5'-deoxyadenosine + L-methionine + 2 oxidized [2Fe-2S]-[ferredoxin] + S-adenosyl-L-homocysteine
- RluA, 23S rRNA- or tRNA-specific pseudouridine synthase RluA (COG0564; EC 5.4.99.28;EC 5.4.99.29): OIR97_RS09360 (WP_169545380.1, 217 aa), OIR97_RS13090 (WP_169546152.1, 331 aa), OIR97_RS14430 (WP_169542953.1, 324 aa)
  uridine(32) in tRNA = pseudouridine(32) in tRNA; uridine(746) in 23S rRNA = pseudouridine(746) in 23S rRNA
Not found in this genome: RlmF (COG3129), RlmJ (COG2961), RlmK (COG1092), RlmM (COG2933), RlhA (COG0826), MrnC (COG1939), YhaM (COG3481)

Pathway or system: 23S rRNA modification.
